MapMan bin: RNA processing > RNA homeostasis > mRNA stress granule formation > mRNA endoribonuclease (TSN)
Species: Beta vulgaris subsp. vulgaris
Database: MapMan bin assignment (MapMan store resource 534)
Identifier: 16.4.9.6
Parent bin: RNA processing > RNA homeostasis > mRNA stress granule formation

Genes assigned to this bin (2):
- bv_023550_fina
- bv6_146390_yezp
